Pyridoxal 5'-phosphate salvage in Streptomyces cyaneochromogenes

Class: Cofactor metabolism. Proteins placed by automatic annotation (unreviewed entries).

Sub-pathway: pyridoxal 5'-phosphate from pyridoxine 5'-phosphate
Step 1 of 1: pyridoxal 5'-phosphate synthase (EC 1.4.3.5). Genes: pdxH (EJ357_20210, A0A3Q9EN58)
  pyridoxine 5'-phosphate + O2 = pyridoxal 5'-phosphate + H2O2 [RHEA:15149]
  pyridoxamine 5'-phosphate + O2 + H2O = pyridoxal 5'-phosphate + H2O2 + NH4(+) [RHEA:15817]
